Organism: Pseudoflavonifractor capillosus ATCC 29799. Proteins placed by automatic annotation (unreviewed entries).

Sub-pathway: D-ribose 5-phosphate from beta-D-ribopyranose
Step 2 of 2: ribokinase (EC 2.7.1.15). Genes: rbsK (BACCAP_03264, A6NYG4)
  D-ribose + ATP = D-ribose 5-phosphate + ADP + H(+) [RHEA:13697]

Pathway: D-ribose degradation (carbohydrate metabolism) in Pseudoflavonifractor capillosus ATCC 29799.
